Valine, leucine and isoleucine biosynthesis in Halorhabdus tiamatea SARL4B
Subsystem of KBase model GCF_000470655.1, a genome-scale metabolic model of Halorhabdus tiamatea SARL4B. It holds 9 reactions and 7 genes.
The model file names no subsystems; reactions are grouped by the subsystem or pathway that their identifiers have in BiGG, VMH, KEGG or MetaCyc, so a group may be only a fragment of its pathway.

- 2-Aceto-2-hydroxybutanoate ⇌ (R)-3-Hydroxy-3-methyl-2-oxopentanoate in the cytosol. (S)-2-Aceto-2-hydroxybutanoate:NADP+ oxidoreductase (isomerizing) (EC 1.1.1.86, 5.4.99.3), encoded by ilvC.
- NADP + 2,3-Dihydroxy-3-methylvalerate ⇌ NADPH + H+ + (R)-3-Hydroxy-3-methyl-2-oxopentanoate in the cytosol. (R)-2,3-Dihydroxy-3-methylpentanoate:NADP+ oxidoreductase (isomerizing) (EC 1.1.1.86), encoded by ilvC.
- 3-Isopropylmalate ⇌ H2O + 2-Isopropylmaleate in the cytosol. 3-Isopropylmalate hydro-lyase (EC 4.2.1.33), encoded by leuD or leuC or (leuC and leuD).
- 2-Isopropylmalate ⇌ H2O + 2-Isopropylmaleate in the cytosol. 2-Isopropylmalate hydro-lyase (EC 4.2.1.33), encoded by leuD or leuC or (leuC and leuD).
- NAD + 3-Isopropylmalate ⇌ NADH + H+ + 2-isopropyl-3-oxosuccinate in the cytosol. 3-Isopropylmalate:NAD+ oxidoreductase (EC 1.1.1.85), encoded by HTIA_RS02005.
- 2,3-Dihydroxy-3-methylvalerate → H2O + 3MOP in the cytosol. (R)-2,3-Dihydroxy-3-methylpentanoate hydro-lyase (EC 4.2.1.9), encoded by ilvD and ilvD.
- NADP + 2,3-Dihydroxy-isovalerate ⇌ NADPH + H+ + 2-Oxo-3-hydroxyisovalerate in the cytosol. (R)-2,3-Dihydroxy-3-methylbutanoate:NADP+ oxidoreductase (isomerizing) (EC 1.1.1.86), encoded by ilvC.
- Pyruvate + L-Valine → L-Alanine + 3-Methyl-2-oxobutanoate in the cytosol. L-Valine:pyruvate aminotransferase (EC 2.6.1.66), no gene assigned.
- H2O + Acetyl-CoA + 3-Methyl-2-oxobutanoate → CoA + H+ + 2-Isopropylmalate in the cytosol. acetyl-CoA:3-methyl-2-oxobutanoate C-acetyltransferase (thioester-hydrolysing, carboxymethyl-forming) (EC 2.3.3.13, 4.1.3.12), encoded by HTIA_RS10710 and HTIA_RS01940.